One subsystem of Ruminococcus_torques (ChildrenGutMicrobialGEMs), a genome-scale metabolic model of Mediterraneibacter torques: 17 reactions.

- 2-Phospho-D-glycerate <=> H2O + Phosphoenolpyruvate in the cyrosol. 2-Phospho-D-glycerate hydro-lyase (EC 4.2.1.11), no gene assigned.
- ATP + Pyruvate <=> ADP + Phosphoenolpyruvate in the cyrosol. ATP:pyruvate O2-phosphotransferase (EC 2.7.1.40), no gene assigned.
- H2O + Arbutin-6P => beta-D-Glucose 6-phosphate + Quinol in the cyrosol. Arbutin 6-phosphate glucohydrolase (EC 3.2.1.86), no gene assigned.
- beta-D-Glucose 6-phosphate <=> D-fructose-6-phosphate in the cyrosol. beta-D-Glucose 6-phosphate ketol-isomerase (EC 5.3.1.9), no gene assigned.
- ATP + beta-D-Glucose <=> ADP + beta-D-Glucose 6-phosphate in the cyrosol. ATP:D-glucose 6-phosphotransferase (EC 2.7.1.1), no gene assigned.
- D-glucose-6-phosphate <=> beta-D-Glucose 6-phosphate in the cyrosol. alpha-D-Glucose 6-phosphate ketol-isomerase (EC 5.1.3.15), no gene assigned.
- D-Glucose <=> beta-D-Glucose in the cyrosol. alpha-D-Glucose 1-epimerase (EC 5.1.3.3), no gene assigned.
- NAD + L-Lactate <=> H+ + Pyruvate + NADH in the cyrosol. (S)-Lactate:NAD+ oxidoreductase (EC 1.1.1.27), no gene assigned.
- H+ + Pyruvate + TPP => CO2 + 2-Hydroxyethyl-ThPP in the cyrosol. pyruvate:thiamin diphosphate acetaldehydetransferase (EC 1.2.4.1), no gene assigned.
- NAD + Ethanol <=> Acetaldehyde + H+ + NADH in the cyrosol. Ethanol:NAD+ oxidoreductase (EC 1.1.1.1), no gene assigned.
- H2O + Salicin-6P => beta-D-Glucose 6-phosphate + Saligenin in the cyrosol. Salicin 6-phosphate glucohydrolase (EC 3.2.1.86), no gene assigned.
- 2-Phospho-D-glycerate <=> 3-Phosphoglycerate in the cyrosol. 2-Phospho-D-glycerate 2,3-phosphomutase (EC 5.4.2.1), no gene assigned.
- H+ + ATP + 3-Phosphoglycerate <=> ADP + 1,3-Bisphospho-D-glycerate in the cyrosol. ATP:3-phospho-D-glycerate 1-phosphotransferase (EC 2.7.2.3), no gene assigned.
- Phosphate + Glyceraldehyde3-phosphate + NAD <=> NADH + 1,3-Bisphospho-D-glycerate in the cyrosol. D-Glyceraldehyde-3-phosphate:NAD+ oxidoreductase(phosphorylating) (EC 1.2.1.12), no gene assigned.
- 3 H+ + 3-Phosphoglycerate + 2 Reducedferredoxin => H2O + Glyceraldehyde3-phosphate + 2 Oxidizedferredoxin in the cyrosol. D-glyceraldehyde-3-phosphate:ferredoxin oxidoreductase (EC 1.2.7.5), encoded by unknown gene.
- Glyceraldehyde3-phosphate <=> Glycerone-phosphate in the cyrosol. D-Glyceraldehyde-3-phosphate ketol-isomerase (EC 5.3.1.1), no gene assigned.
- H+ + ATP + Oxaloacetate => ADP + CO2 + Phosphoenolpyruvate in the cyrosol. ATP:oxaloacetate carboxy-lyase (transphosphorylating) (EC 4.1.1.49), no gene assigned.

Subsystem: Glycolysis / Gluconeogenesis